Pathway: Inositol phosphate metabolism - Pyrgilauda ruficollis (rufous-necked snowfinch)
KEGG pathway pruf00562
Organism: Pyrgilauda ruficollis (rufous-necked snowfinch) (Eukaryotes > Animals > Birds > Passeriformes)
Projected from a reference pathway through KEGG orthologs, so not all of it need apply to this organism.
Class: Metabolism > Carbohydrate metabolism

## Inositol phosphate metabolism, PI=> PIP2 => Ins(1,4,5)P3 => Ins(1,3,4,5)P4 (module M00130, complete in this genome)
1) 1-Phosphatidyl-D-myo-inositol => 1-Phosphatidyl-1D-myo-inositol 4-phosphate. ATP + 1-Phosphatidyl-D-myo-inositol <=> ADP + 1-Phosphatidyl-1D-myo-inositol 4-phosphate (R03361, EC 2.7.1.67). Catalysed by phosphatidylinositol 4-kinase A: PI4KA (121364829); phosphatidylinositol 4-kinase type 2: PI4K2B (121349057), PI4K2A (121350084); phosphatidylinositol 4-kinase B: PI4KB (121359183).
2) 1-Phosphatidyl-1D-myo-inositol 4-phosphate => 1-Phosphatidyl-D-myo-inositol 4,5-bisphosphate. ATP + 1-Phosphatidyl-1D-myo-inositol 4-phosphate <=> ADP + 1-Phosphatidyl-D-myo-inositol 4,5-bisphosphate (R03469, EC 2.7.1.68). Catalysed by 1-phosphatidylinositol-4-phosphate 5-kinase: PIP5K1C (121352409), 121359182, PIP5K1B (121363347).
3) 1-Phosphatidyl-D-myo-inositol 4,5-bisphosphate => D-myo-Inositol 1,4,5-trisphosphate. 1-Phosphatidyl-D-myo-inositol 4,5-bisphosphate + H2O <=> D-myo-Inositol 1,4,5-trisphosphate + 1,2-Diacyl-sn-glycerol (R03435, EC 3.1.4.11). Catalysed by phosphatidylinositol phospholipase C, gamma-1: 121349284, PLCG1 (121359593); phosphatidylinositol phospholipase C, delta: PLCD3 (121350550), PLCD4 (121356453), PLCD1 (121365566); phosphatidylinositol phospholipase C, beta: PLCB2 (121354771), PLCB4 (121357051), PLCB1 (121357055); phosphatidylinositol phospholipase C, gamma-2: PLCG2 (121348913); phosphatidylinositol phospholipase C, epsilon: PLCE1 (121350009); phosphatidylinositol phospholipase C, zeta: PLCZ1 (121362732); phosphatidylinositol phospholipase C, eta: PLCH2 (121351490), PLCH1 (121353826).
4) D-myo-Inositol 1,4,5-trisphosphate => 1D-myo-Inositol 1,3,4,5-tetrakisphosphate. ATP + D-myo-Inositol 1,4,5-trisphosphate <=> ADP + 1D-myo-Inositol 1,3,4,5-tetrakisphosphate (R03433, EC 2.7.1.127). Catalysed by 1D-myo-inositol-triphosphate 3-kinase: ITPKA (121349399), ITPKB (121357033).

## Inositol phosphate metabolism, Ins(1,3,4,5)P4 => Ins(1,3,4)P3 => myo-inositol (module M00131, complete in this genome)
1) 1D-myo-Inositol 1,3,4,5-tetrakisphosphate => 1D-myo-Inositol 1,3,4-trisphosphate. 1D-myo-Inositol 1,3,4,5-tetrakisphosphate + H2O <=> 1D-myo-Inositol 1,3,4-trisphosphate + Orthophosphate (R03430, EC 3.1.3.56). Catalysed by inositol polyphosphate 5-phosphatase INPP5A: INPP5A (121353476); inositol polyphosphate 5-phosphatase INPP5J/K: INPP5K (121361765), INPP5J (121364882).
2) 1D-myo-Inositol 1,3,4-trisphosphate => D-myo-Inositol 3,4-bisphosphate. 1D-myo-Inositol 1,3,4-trisphosphate + H2O <=> D-myo-Inositol 3,4-bisphosphate + Orthophosphate (R03427, EC 3.1.3.57). Catalysed by inositol polyphosphate 1-phosphatase: INPP1 (121357165).
3) D-myo-Inositol 3,4-bisphosphate => 1D-myo-Inositol 3-phosphate. D-myo-Inositol 3,4-bisphosphate + H2O <=> 1D-myo-Inositol 3-phosphate + Orthophosphate (R04372, EC 3.1.3.66). Catalysed by inositol polyphosphate-4-phosphatase: INPP4B (121350442), INPP4A (121354053).
4) 1D-myo-Inositol 3-phosphate => myo-Inositol. 1D-myo-Inositol 3-phosphate + H2O <=> myo-Inositol + Orthophosphate (R01187, EC 3.1.3.25). Catalysed by myo-inositol-1(or 4)-monophosphatase: IMPA1 (121351924), IMPA2 (121359084).

## Inositol phosphate metabolism, Ins(1,3,4)P3 => phytate (module M00132, complete in this genome)
1) 1D-myo-Inositol 1,3,4-trisphosphate => 1D-myo-Inositol 1,3,4,6-tetrakisphosphate. ATP + 1D-myo-Inositol 1,3,4-trisphosphate <=> ADP + 1D-myo-Inositol 1,3,4,6-tetrakisphosphate (R03429, EC 2.7.1.159). Catalysed by inositol-1,3,4-trisphosphate 5/6-kinase / inositol-tetrakisphosphate 1-kinase: ITPK1 (121355947).
2) 1D-myo-Inositol 1,3,4,6-tetrakisphosphate => 1D-myo-Inositol 1,3,4,5,6-pentakisphosphate. ATP + 1D-myo-Inositol 1,3,4,6-tetrakisphosphate <=> ADP + 1D-myo-Inositol 1,3,4,5,6-pentakisphosphate (R03478, EC 2.7.1.140). Catalysed by inositol-polyphosphate multikinase: IPMK (121357693).
3) 1D-myo-Inositol 1,3,4,5,6-pentakisphosphate => Phytic acid. Phytic acid + ADP <=> 1D-myo-Inositol 1,3,4,5,6-pentakisphosphate + ATP (R05202, EC 2.7.1.158). Catalysed by inositol-pentakisphosphate 2-kinase: IPPK (121349392).

## Further reactions
  1-Phosphatidyl-D-myo-inositol => Inositol 1-phosphate. 1-Phosphatidyl-D-myo-inositol + H2O <=> Inositol 1-phosphate + 1,2-Diacyl-sn-glycerol (R03332, EC 3.1.4.11). Catalysed by phosphatidylinositol phospholipase C, gamma-1: 121349284, PLCG1; phosphatidylinositol phospholipase C, delta: PLCD3, PLCD4, PLCD1; phosphatidylinositol phospholipase C, beta: PLCB2, PLCB4, PLCB1; phosphatidylinositol phospholipase C, gamma-2: PLCG2; phosphatidylinositol phospholipase C, epsilon: PLCE1; phosphatidylinositol phospholipase C, zeta: PLCZ1; phosphatidylinositol phospholipase C, eta: PLCH2, PLCH1.
  Inositol 1-phosphate => myo-Inositol. Inositol 1-phosphate + H2O <=> myo-Inositol + Orthophosphate (R01185, EC 3.1.3.25). Catalysed by myo-inositol-1(or 4)-monophosphatase: IMPA1, IMPA2.
  3-Oxopropanoate => Acetyl-CoA. 3-Oxopropanoate + CoA + NAD+ <=> Acetyl-CoA + CO2 + NADH + H+ (R00705, EC 1.2.1.18, 1.2.1.27). Catalysed by malonate-semialdehyde dehydrogenase (acetylating) / methylmalonate-semialdehyde dehydrogenase: ALDH6A1 (121356059).
  3-Oxopropanoate => Acetyl-CoA. 3-Oxopropanoate + CoA + NADP+ <=> Acetyl-CoA + CO2 + NADPH + H+ (R00706, EC 1.2.1.18). Catalysed by malonate-semialdehyde dehydrogenase (acetylating) / methylmalonate-semialdehyde dehydrogenase: ALDH6A1.
  Glycerone phosphate => D-Glyceraldehyde 3-phosphate. D-Glyceraldehyde 3-phosphate <=> Glycerone phosphate (R01015, EC 5.3.1.1). Catalysed by triosephosphate isomerase (TIM): TPI1 (121351568).
  myo-Inositol => D-Glucuronate. myo-Inositol + Oxygen <=> D-Glucuronate + H2O (R01184, EC 1.13.99.1). Catalysed by inositol oxygenase: MIOX (121355095).
  1-Phosphatidyl-D-myo-inositol => 1-Phosphatidyl-1D-myo-inositol 3-phosphate. ATP + 1-Phosphatidyl-D-myo-inositol <=> ADP + 1-Phosphatidyl-1D-myo-inositol 3-phosphate (R03362, EC 2.7.1.137, 2.7.1.154). Catalysed by phosphatidylinositol 3-kinase: PIK3C3 (121365797); phosphatidylinositol-4-phosphate 3-kinase: PIK3C2B (121355231), PIK3C2A (121360985), PIK3C2G (121362708).
  1-Phosphatidyl-1D-myo-inositol 3-phosphate => 1-Phosphatidyl-D-myo-inositol. 1-Phosphatidyl-1D-myo-inositol 3-phosphate + H2O <=> 1-Phosphatidyl-D-myo-inositol + Orthophosphate (R03363, EC 3.1.3.64, 3.1.3.67). Catalysed by myotubularin: MTM1 (121363078); phosphatidylinositol-3,4,5-trisphosphate 3-phosphatase and dual-specificity protein phosphatase PTEN: PTEN (121356527).
  Phosphatidylinositol-3,4,5-trisphosphate => 1-Phosphatidyl-D-myo-inositol 4,5-bisphosphate. Phosphatidylinositol-3,4,5-trisphosphate + H2O <=> 1-Phosphatidyl-D-myo-inositol 4,5-bisphosphate + Orthophosphate (R04513, EC 3.1.3.67). Catalysed by phosphatidylinositol-3,4,5-trisphosphate 3-phosphatase and dual-specificity protein phosphatase PTEN: PTEN.
  1-Phosphatidyl-D-myo-inositol 4,5-bisphosphate => 1-Phosphatidyl-1D-myo-inositol 4-phosphate. 1-Phosphatidyl-D-myo-inositol 4,5-bisphosphate + H2O <=> 1-Phosphatidyl-1D-myo-inositol 4-phosphate + Orthophosphate (R04404, EC 3.1.3.36). Catalysed by inositol polyphosphate 5-phosphatase INPP5B/F: INPP5B (121359994), OCRL (121362772); inositol polyphosphate 5-phosphatase INPP5E: INPP5E (121362495); synaptojanin: SYNJ2 (121354947), SYNJ1 (121357342).
  1-Phosphatidyl-1D-myo-inositol 4-phosphate => 1-Phosphatidyl-1D-myo-inositol 3,4-bisphosphate. ATP + 1-Phosphatidyl-1D-myo-inositol 4-phosphate <=> ADP + 1-Phosphatidyl-1D-myo-inositol 3,4-bisphosphate (R05795, EC 2.7.1.154). Catalysed by phosphatidylinositol-4-phosphate 3-kinase: PIK3C2B, PIK3C2A, PIK3C2G.
  1-Phosphatidyl-1D-myo-inositol 3,4-bisphosphate => 1-Phosphatidyl-1D-myo-inositol 3-phosphate. 1-Phosphatidyl-1D-myo-inositol 3,4-bisphosphate + H2O <=> 1-Phosphatidyl-1D-myo-inositol 3-phosphate + Orthophosphate (R07299, EC 3.1.3.66). Catalysed by inositol polyphosphate-4-phosphatase: INPP4B, INPP4A.
  1-Phosphatidyl-1D-myo-inositol 3-phosphate => 1-Phosphatidyl-1D-myo-inositol 3,5-bisphosphate. ATP + 1-Phosphatidyl-1D-myo-inositol 3-phosphate <=> ADP + 1-Phosphatidyl-1D-myo-inositol 3,5-bisphosphate (R05802, EC 2.7.1.150). Catalysed by 1-phosphatidylinositol-3-phosphate 5-kinase: PIKFYVE (121356490).
  1-Phosphatidyl-1D-myo-inositol 3,5-bisphosphate => 1-Phosphatidyl-1D-myo-inositol 5-phosphate. 1-Phosphatidyl-1D-myo-inositol 3,5-bisphosphate + H2O <=> 1-Phosphatidyl-1D-myo-inositol 5-phosphate + Orthophosphate (R10928, EC 3.1.3.95). Catalysed by myotubularin: MTM1; myotubularin-related protein 1/2: MTMR1 (121363077), MTMR2 (121364210); myotubularin-related protein 3/4: MTMR4 (121362956), MTMR3 (121365061); myotubularin-related protein 6/7/8: MTMR7 (121360283), MTMR8 (121362817), MTMR6 (121364155); myotubularin-related protein 14: MTMR14 (121350604).
  1-Phosphatidyl-1D-myo-inositol 5-phosphate => 1-Phosphatidyl-D-myo-inositol 4,5-bisphosphate. ATP + 1-Phosphatidyl-1D-myo-inositol 5-phosphate <=> ADP + 1-Phosphatidyl-D-myo-inositol 4,5-bisphosphate (R05803, EC 2.7.1.149). Catalysed by 1-phosphatidylinositol-5-phosphate 4-kinase: PIP4K2B (121355846), 121358518, PIP4K2A (121365223).
  1-Phosphatidyl-D-myo-inositol 4,5-bisphosphate => Phosphatidylinositol-3,4,5-trisphosphate. ATP + 1-Phosphatidyl-D-myo-inositol 4,5-bisphosphate <=> ADP + Phosphatidylinositol-3,4,5-trisphosphate (R04545, EC 2.7.1.153). Catalysed by phosphatidylinositol-4,5-bisphosphate 3-kinase catalytic subunit alpha/beta/delta: PIK3CD (121349627), PIK3CA (121353797), PIK3CB (121364047); phosphatidylinositol-4,5-bisphosphate 3-kinase catalytic subunit gamma: PIK3CG (121357395).
  Phosphatidylinositol-3,4,5-trisphosphate => 1-Phosphatidyl-1D-myo-inositol 3,4-bisphosphate. Phosphatidylinositol-3,4,5-trisphosphate + H2O <=> 1-Phosphatidyl-1D-myo-inositol 3,4-bisphosphate + Orthophosphate (R09827, EC 3.1.3.36, 3.1.3.86). Catalysed by inositol polyphosphate 5-phosphatase INPP5B/F: INPP5B, OCRL; phosphatidylinositol-3,4,5-trisphosphate 5-phosphatase 1: INPP5D (121353600); phosphatidylinositol-3,4,5-trisphosphate 5-phosphatase 2: INPPL1 (121354720), 121363076; inositol polyphosphate 5-phosphatase INPP5E: INPP5E; synaptojanin: SYNJ2, SYNJ1.
  1-Phosphatidyl-1D-myo-inositol 3,5-bisphosphate => 1-Phosphatidyl-1D-myo-inositol 3-phosphate. 1-Phosphatidyl-1D-myo-inositol 3,5-bisphosphate + H2O <=> 1-Phosphatidyl-1D-myo-inositol 3-phosphate + Orthophosphate (R12124, EC 3.1.3.-). Catalysed by phosphatidylinositol 3,5-bisphosphate 5-phosphatase: FIG4 (121359297).
  1-Phosphatidyl-1D-myo-inositol 4-phosphate => 1-Phosphatidyl-D-myo-inositol. 1-Phosphatidyl-1D-myo-inositol 4-phosphate + H2O <=> 1-Phosphatidyl-D-myo-inositol + Orthophosphate (R11680, EC 3.1.3.-). Catalysed by phosphatidylinositol 4-phosphatase: SACM1L (121353006); phosphatidylinositol 4-phosphatase: INPP5F (121350226).
  D-myo-Inositol 1,4,5-trisphosphate => 1D-myo-Inositol 1,4-bisphosphate. D-myo-Inositol 1,4,5-trisphosphate + H2O <=> 1D-myo-Inositol 1,4-bisphosphate + Orthophosphate (R03394, EC 3.1.3.56). Catalysed by inositol polyphosphate 5-phosphatase INPP5A: INPP5A; inositol polyphosphate 5-phosphatase INPP5J/K: INPP5K, INPP5J.
  1D-myo-Inositol 1,4-bisphosphate => myo-Inositol 4-phosphate. 1D-myo-Inositol 1,4-bisphosphate + H2O <=> myo-Inositol 4-phosphate + Orthophosphate (R03393, EC 3.1.3.57). Catalysed by inositol polyphosphate 1-phosphatase: INPP1.
  myo-Inositol 4-phosphate => myo-Inositol. myo-Inositol 4-phosphate + H2O <=> myo-Inositol + Orthophosphate (R01186, EC 3.1.3.25). Catalysed by myo-inositol-1(or 4)-monophosphatase: IMPA1, IMPA2.
  D-myo-Inositol 1,4,5-trisphosphate => 1D-myo-Inositol 1,4,5,6-tetrakisphosphate. ATP + D-myo-Inositol 1,4,5-trisphosphate <=> ADP + 1D-myo-Inositol 1,4,5,6-tetrakisphosphate (R05800, EC 2.7.1.151). Catalysed by inositol-polyphosphate multikinase: IPMK.
  1D-myo-Inositol 1,4,5,6-tetrakisphosphate => 1D-myo-Inositol 1,3,4,5,6-pentakisphosphate. ATP + 1D-myo-Inositol 1,4,5,6-tetrakisphosphate <=> ADP + 1D-myo-Inositol 1,3,4,5,6-pentakisphosphate (R05801, EC 2.7.1.151). Catalysed by inositol-polyphosphate multikinase: IPMK.
  1D-myo-Inositol 1,3,4,5-tetrakisphosphate => D-myo-Inositol 1,4,5-trisphosphate. 1D-myo-Inositol 1,3,4,5-tetrakisphosphate + H2O <=> D-myo-Inositol 1,4,5-trisphosphate + Orthophosphate (R03434, EC 3.1.3.62). Catalysed by multiple inositol-polyphosphate phosphatase / 2,3-bisphosphoglycerate 3-phosphatase: MINPP1 (121356682).
  1D-myo-Inositol 1,3,4-trisphosphate => 1D-myo-Inositol 1,3,4,5-tetrakisphosphate. ATP + 1D-myo-Inositol 1,3,4-trisphosphate <=> ADP + 1D-myo-Inositol 1,3,4,5-tetrakisphosphate (R03428, EC 2.7.1.159). Catalysed by inositol-1,3,4-trisphosphate 5/6-kinase / inositol-tetrakisphosphate 1-kinase: ITPK1.
  Phytic acid => 1-Diphosinositol pentakisphosphate. ATP + Phytic acid <=> ADP + 1-Diphosinositol pentakisphosphate (R05799, EC 2.7.4.24). Catalysed by inositol-hexakisphosphate/diphosphoinositol-pentakisphosphate 1-kinase: PPIP5K1 (121352221), PPIP5K2 (121355585).
  1-Diphosinositol pentakisphosphate => 1D-myo-Inositol 1,5-bis(diphosphate) 2,3,4,6-tetrakisphosphate. ATP + 1-Diphosinositol pentakisphosphate <=> ADP + 1D-myo-Inositol 1,5-bis(diphosphate) 2,3,4,6-tetrakisphosphate (R10548, EC 2.7.4.21). Catalysed by inositol-hexakisphosphate 5-kinase: IP6K2 (121349451), IP6K1 (121350315), IP6K3 (121354003).
  Phytic acid => 5-PP-InsP5. ATP + Phytic acid <=> ADP + 5-PP-InsP5 (R09087, EC 2.7.4.21). Catalysed by inositol-hexakisphosphate 5-kinase: IP6K2, IP6K1, IP6K3.
  5-PP-InsP5 => 1D-myo-Inositol 1,5-bis(diphosphate) 2,3,4,6-tetrakisphosphate. ATP + 5-PP-InsP5 <=> ADP + 1D-myo-Inositol 1,5-bis(diphosphate) 2,3,4,6-tetrakisphosphate (R08964, EC 2.7.4.24). Catalysed by inositol-hexakisphosphate/diphosphoinositol-pentakisphosphate 1-kinase: PPIP5K1, PPIP5K2.
  D-myo-Inositol 1,3-bisphosphate => Inositol 1-phosphate. D-myo-Inositol 1,3-bisphosphate + H2O <=> Inositol 1-phosphate + Orthophosphate (R03330, EC 3.1.3.64). Catalysed by myotubularin: MTM1.
  1D-myo-Inositol 3,4,5,6-tetrakisphosphate <=> 1D-myo-Inositol 1,3,4,5,6-pentakisphosphate. ATP + 1D-myo-Inositol 3,4,5,6-tetrakisphosphate <=> ADP + 1D-myo-Inositol 1,3,4,5,6-pentakisphosphate (R03479, EC 2.7.1.134). Catalysed by inositol-1,3,4-trisphosphate 5/6-kinase / inositol-tetrakisphosphate 1-kinase: ITPK1.
  D-Glucose 6-phosphate <=> 1D-myo-Inositol 3-phosphate (R07324, EC 5.5.1.4). Catalysed by myo-inositol-1-phosphate synthase: ISYNA1 (121352686).

## Compounds on the reference map, across all species
Acetyl-CoA; D-Glucose 6-phosphate; Glycerone phosphate; D-Glyceraldehyde 3-phosphate; myo-Inositol; D-Glucuronate; 3-Oxopropanoate; D-Tagaturonate; 1,2-Diacyl-sn-glycerol; 2,4,6/3,5-Pentahydroxycyclohexanone; Inositol 1-phosphate; 1-Phosphatidyl-D-myo-inositol; Phytic acid; 1D-myo-Inositol 1,4-bisphosphate; 1D-myo-Inositol 1,3,4-trisphosphate; D-myo-Inositol 1,4,5-trisphosphate; 1D-myo-Inositol 1,3,4,5-tetrakisphosphate; 1-Phosphatidyl-1D-myo-inositol 4-phosphate; 1D-myo-Inositol 1,3,4,5,6-pentakisphosphate; myo-Inositol 4-phosphate; D-Bornesitol; L-Bornesitol; 1D-myo-Inositol 3-phosphate; D-myo-Inositol 1,3-bisphosphate; D-myo-Inositol 3,4-bisphosphate; 3D-3,5/4-Trihydroxycyclohexane-1,2-dione; 1D-myo-Inositol 1,3,4,6-tetrakisphosphate; 1D-myo-Inositol 3,4,5,6-tetrakisphosphate; 1-Phosphatidyl-1D-myo-inositol 3-phosphate; D-myo-Inositol 1,2,4,5,6-pentakisphosphate; Inositol 1,2,3,5,6-pentakisphosphate; 1-Phosphatidyl-D-myo-inositol 4,5-bisphosphate; Phosphatidylinositol-3,4,5-trisphosphate; scyllo-Inositol; 2-Deoxy-5-keto-D-gluconic acid; 2-Deoxy-5-keto-D-gluconic acid 6-phosphate; 1-Diphosinositol pentakisphosphate; 5-PP-InsP5; 1-Phosphatidyl-1D-myo-inositol 3,4-bisphosphate; 1D-myo-Inositol 1,4,5,6-tetrakisphosphate; 1-Phosphatidyl-1D-myo-inositol 3,5-bisphosphate; 1-Phosphatidyl-1D-myo-inositol 5-phosphate; 5-Deoxy-D-glucuronate; CDP-1L-myo-inositol; Bis(1L-myo-inositol)-3,1'-phosphate 1-phosphate; 1D-chiro-Inositol; 1-Keto-D-chiro-inositol; 1D-myo-Inositol 1,5-bis(diphosphate) 2,3,4,6-tetrakisphosphate; 3-Dehydro-scyllo-inosose; 5-Dehydro-L-gluconate

## Modules complete in this genome
  Inositol phosphate metabolism, PI=> PIP2 => Ins(1,4,5)P3 => Ins(1,3,4,5)P4 (M00130)
  Inositol phosphate metabolism, Ins(1,3,4,5)P4 => Ins(1,3,4)P3 => myo-inositol (M00131)
  Inositol phosphate metabolism, Ins(1,3,4)P3 => phytate (M00132)

## Related pathways
  Glycolysis / Gluconeogenesis; Citrate cycle (TCA cycle); Pentose and glucuronate interconversions; Glycerophospholipid metabolism
